A KEGG organism pathway
Organism: Ruegeria sp. THAF33 (Prokaryotes > Bacteria > Alphaproteobacteria > Ruegeria)
The steps and any description are KEGG's general ones. This genome's genes are matched to them by orthology.

[Reactions]
- sn-Glycerol 3-phosphate => 1-Acyl-sn-glycerol 3-phosphate. sn-Glycerol 3-phosphate + Acyl-CoA <=> 1-Acyl-sn-glycerol 3-phosphate + CoA (R00851, EC 2.3.1.15). Catalysed by glycerol-3-phosphate O-acyltransferase: plsB (FIU92_01405).
- 1-Acyl-sn-glycerol 3-phosphate => Phosphatidate. Phosphatidate + CoA <=> 1-Acyl-sn-glycerol 3-phosphate + Acyl-CoA (R02241, EC 2.3.1.51). Catalysed by 1-acyl-sn-glycerol-3-phosphate acyltransferase: plsC (FIU92_01240).
- Glycerol => sn-Glycerol 3-phosphate. ATP + Glycerol <=> ADP + sn-Glycerol 3-phosphate (R00847, EC 2.7.1.30). Catalysed by glycerol kinase: glpK (FIU92_15545).
- Acyl phosphate + sn-Glycerol 3-phosphate => 1-Acyl-sn-glycerol 3-phosphate. Acyl phosphate + sn-Glycerol 3-phosphate <=> 1-Acyl-sn-glycerol 3-phosphate + Orthophosphate (R12241, EC 2.3.1.275). Catalysed by acyl phosphate:glycerol-3-phosphate acyltransferase: plsY (FIU92_00930).
- Digalactosyl-diacylglycerol => 1,2-Diacyl-3-beta-D-galactosyl-sn-glycerol. Digalactosyl-diacylglycerol + H2O <=> 1,2-Diacyl-3-beta-D-galactosyl-sn-glycerol + D-Galactose (R04470, EC 3.2.1.22). Catalysed by alpha-galactosidase: melA (FIU92_19060).
- D-Glyceraldehyde <=> D-Glycerate. D-Glyceraldehyde + NAD+ + H2O <=> D-Glycerate + NADH + H+ (R01752, EC 1.2.1.3). Catalysed by aldehyde dehydrogenase (NAD+): aldA2 (FIU92_15095), ald3 (FIU92_15250), puuC2 (FIU92_15505).
- D-Glycerate => 2-Phospho-D-glycerate. D-Glycerate + ATP <=> 2-Phospho-D-glycerate + ADP (R08572, EC 2.7.1.165). Catalysed by glycerate 2-kinase: ttuD (FIU92_12040).
- Acyl-[acyl-carrier protein] => Acyl phosphate. Acyl-[acyl-carrier protein] + Orthophosphate <=> Acyl phosphate + Acyl-carrier protein (R12240, EC 2.3.1.274). Catalysed by phosphate acyltransferase: plsX (FIU92_09035).

This pathway is Glycerolipid metabolism - Ruegeria sp. THAF33.
KEGG pathway rut00561
Class: Metabolism > Lipid metabolism
